PlantSEED subsystem: Isoprenoid biosynthesis, nonmevalonate branch

Organism: Citrus clementina. PlantSEED functional roles with their genes and reactions; genes were assigned by protein similarity to curated Arabidopsis enzymes.

2-C-methyl-D-erythritol 4-phosphate cytidylyltransferase (EC 2.7.7.60)
  genes: Ciclev10002035m
  CTP + H+ + 2-C-methyl-D-erythritol4-phosphate <=> PPi + 4--cytidine5-diphospho-2-C-methyl-D-erythritol
4-diphosphocytidyl-2-C-methyl-D-erythritol kinase (EC 2.7.1.148)
  genes: Ciclev10015579m
  ATP + 4--cytidine5-diphospho-2-C-methyl-D-erythritol <=> ADP + H+ + 2-phospho-4--cytidine5-diphospho-2-C-methyl-D-erythritol
1-deoxy-D-xylulose 5-phosphate synthase (EC 2.2.1.7)
  genes: Ciclev10004432m, Ciclev10009166m, Ciclev10024949m, Ciclev10007595m
  Pyruvate + H+ + Glyceraldehyde3-phosphate <=> CO2 + 1-deoxy-D-xylulose5-phosphate
1-deoxy-D-xylulose 5-phosphate reductoisomerase (EC 1.1.1.267)
  genes: Ciclev10014653m, Ciclev10020004m, Ciclev10019836m
  NADP + 2-C-methyl-D-erythritol4-phosphate <=> NADPH + H+ + 1-deoxy-D-xylulose5-phosphate
4-hydroxy-3-methylbut-2-enyl diphosphate reductase (EC 1.17.1.2)
  genes: Ciclev10028381m, Ciclev10028350m, Ciclev10028384m, Ciclev10029878m
  NADH + H+ + 1-Hydroxy-2-methyl-2-butenyl 4-diphosphate => H2O + NAD + Isopentenyldiphosphate
  NADH + H+ + 1-Hydroxy-2-methyl-2-butenyl 4-diphosphate => H2O + NAD + DMAPP
  NADPH + H+ + 1-Hydroxy-2-methyl-2-butenyl 4-diphosphate => H2O + NADP + DMAPP
  NADPH + H+ + 1-Hydroxy-2-methyl-2-butenyl 4-diphosphate => H2O + NADP + Isopentenyldiphosphate
Isopentenyl-diphosphate delta-isomerase (EC 5.3.3.2)
  genes: Ciclev10012312m
  Isopentenyldiphosphate <=> DMAPP
1-hydroxy-2-methyl-2-(E)-butenyl 4-diphosphate synthase (EC 1.17.7.1)
  genes: Ciclev10027881m
  H2O + 1-Hydroxy-2-methyl-2-butenyl 4-diphosphate + 2 Oxidized-ferredoxins <=> H+ + 2-C-methyl-D-erythritol2-4-cyclodiphosphate + 2 Reduced-ferredoxins
2-C-methyl-D-erythritol 2,4-cyclodiphosphate synthase (EC 4.6.1.12)
  genes: Ciclev10021991m
  CMP + 2-C-methyl-D-erythritol2-4-cyclodiphosphate => 2-phospho-4--cytidine5-diphospho-2-C-methyl-D-erythritol

Class: Cofactors

MetaCyc pathways covered: methylerythritol phosphate pathway I